Arginine and proline metabolism - Acinetobacter seifertii
KEGG pathway asei00330
Organism: Acinetobacter seifertii (Prokaryotes > Bacteria > other Gammaproteobacteria > Acinetobacter)
Projected from a reference pathway through KEGG orthologs, so not all of it need apply to this organism.
Class: Metabolism > Amino acid metabolism

[Arginine succinyltransferase pathway, arginine => glutamate (module M00879, complete in this genome)]
1. L-Arginine => N2-Succinyl-L-arginine. Succinyl-CoA + L-Arginine <=> CoA + N2-Succinyl-L-arginine (R00832, EC 2.3.1.109). Catalysed by arginine N-succinyltransferase: astA (I8T81_01970), astA (I8T81_13455).
2. N2-Succinyl-L-arginine => N2-Succinyl-L-ornithine. N2-Succinyl-L-arginine + 2 H2O <=> N2-Succinyl-L-ornithine + CO2 + 2 Ammonia (R04189, EC 3.5.3.23). Catalysed by succinylarginine dihydrolase: astB (I8T81_01980).
3. N2-Succinyl-L-ornithine => N-Succinyl-L-glutamate 5-semialdehyde. N2-Succinyl-L-ornithine + 2-Oxoglutarate <=> N-Succinyl-L-glutamate 5-semialdehyde + L-Glutamate (R04217, EC 2.6.1.81). Catalysed by succinylornithine aminotransferase: I8T81_01965, I8T81_13460.
4. N-Succinyl-L-glutamate 5-semialdehyde => N-Succinyl-L-glutamate. N-Succinyl-L-glutamate 5-semialdehyde + NAD+ + H2O <=> N-Succinyl-L-glutamate + NADH + H+ (R05049, EC 1.2.1.71). Catalysed by succinylglutamic semialdehyde dehydrogenase: astD (I8T81_01975).
5. N-Succinyl-L-glutamate => L-Glutamate. N-Succinyl-L-glutamate + H2O <=> L-Glutamate + Succinate (R00411, EC 3.5.1.96). Catalysed by succinylglutamate desuccinylase: astE (I8T81_01985).

[Proline biosynthesis, glutamate => proline (module M00015, complete in this genome)]
1. L-Glutamate => L-Glutamyl 5-phosphate. ATP + L-Glutamate <=> ADP + L-Glutamyl 5-phosphate (R00239, EC 2.7.2.11). Catalysed by glutamate 5-kinase: I8T81_05085.
2. L-Glutamyl 5-phosphate => L-Glutamate 5-semialdehyde. L-Glutamate 5-semialdehyde + Orthophosphate + NADP+ <=> L-Glutamyl 5-phosphate + NADPH + H+ (R03313, EC 1.2.1.41). Catalysed by glutamate-5-semialdehyde dehydrogenase: I8T81_16275.
3. L-Glutamate 5-semialdehyde <=> (S)-1-Pyrroline-5-carboxylate. L-Glutamate 5-semialdehyde <=> (S)-1-Pyrroline-5-carboxylate + H2O (R03314). Non-enzymatic.
4. (S)-1-Pyrroline-5-carboxylate <=> L-Proline. L-Proline + NADP+ <=> (S)-1-Pyrroline-5-carboxylate + NADPH + H+ (R01251, EC 1.5.1.2). Catalysed by pyrroline-5-carboxylate reductase: I8T81_12850, I8T81_15785.

[Proline degradation, proline => glutamate (module M00970, complete in this genome)]
1. L-Proline => (S)-1-Pyrroline-5-carboxylate. L-Proline + Quinone <=> (S)-1-Pyrroline-5-carboxylate + Hydroquinone (R01253, EC 1.5.5.2). Catalysed by RHH-type transcriptional regulator, proline utilization regulon repressor / proline dehydrogenase / delta 1-pyrroline-5-carboxylate dehydrogenase: putA (I8T81_10900).
2. (S)-1-Pyrroline-5-carboxylate <=> L-Glutamate 5-semialdehyde. L-Glutamate 5-semialdehyde <=> (S)-1-Pyrroline-5-carboxylate + H2O (R03314). Non-enzymatic.
3. L-Glutamate 5-semialdehyde => L-Glutamate. L-Glutamate 5-semialdehyde + NADP+ + H2O <=> L-Glutamate + NADPH + H+ (R13148, EC 1.2.1.88). Catalysed by RHH-type transcriptional regulator, proline utilization regulon repressor / proline dehydrogenase / delta 1-pyrroline-5-carboxylate dehydrogenase: putA.

[GABA biosynthesis, prokaryotes, putrescine => GABA (module M00136, partly present)]
1. Putrescine => gamma-L-Glutamylputrescine. ATP + L-Glutamate + Putrescine <=> ADP + Orthophosphate + gamma-L-Glutamylputrescine (R07414, EC 6.3.1.11). Catalysed by gamma-glutamylputrescine synthase: I8T81_07055.
2. gamma-L-Glutamylputrescine => gamma-Glutamyl-gamma-aminobutyraldehyde. gamma-L-Glutamylputrescine + H2O + Oxygen <=> gamma-Glutamyl-gamma-aminobutyraldehyde + Ammonia + Hydrogen peroxide (R07415, EC 1.4.3.-). Catalysed by gamma-glutamylputrescine oxidase: I8T81_13495.
3. gamma-Glutamyl-gamma-aminobutyraldehyde => 4-(L-gamma-Glutamylamino)butanoate. Reaction R07417 or R07418. No gene is listed for this step.
4. 4-(L-gamma-Glutamylamino)butanoate => 4-Aminobutanoate. Reaction R07419. No gene is listed for this step.

[Further reactions]
* (S)-1-Pyrroline-5-carboxylate <=> L-Proline. L-Proline + NAD+ <=> (S)-1-Pyrroline-5-carboxylate + NADH + H+ (R01248, EC 1.5.1.2). Catalysed by pyrroline-5-carboxylate reductase: I8T81_12850, I8T81_15785.
* 4-Guanidinobutanamide => 4-Guanidinobutanoate. 4-Guanidinobutanamide + H2O <=> 4-Guanidinobutanoate + Ammonia (R03180, EC 3.5.1.4). Catalysed by amidase: I8T81_08690.
* Putrescine => N-Acetylputrescine. Acetyl-CoA + Putrescine <=> CoA + N-Acetylputrescine (R01154, EC 2.3.1.57). Catalysed by diamine N-acetyltransferase: I8T81_10630.
* L-Glutamate 5-semialdehyde => L-Glutamate. L-Glutamate 5-semialdehyde + NAD+ + H2O <=> L-Glutamate + NADH + H+ (R00245, EC 1.2.1.88). Catalysed by RHH-type transcriptional regulator, proline utilization regulon repressor / proline dehydrogenase / delta 1-pyrroline-5-carboxylate dehydrogenase: putA.
* (S)-1-Pyrroline-5-carboxylate => L-Glutamate. (S)-1-Pyrroline-5-carboxylate + NAD+ + 2 H2O <=> L-Glutamate + NADH + H+ (R00707, EC 1.2.1.88). Catalysed by RHH-type transcriptional regulator, proline utilization regulon repressor / proline dehydrogenase / delta 1-pyrroline-5-carboxylate dehydrogenase: putA.
* L-1-Pyrroline-3-hydroxy-5-carboxylate => Hydroxyproline. Hydroxyproline + NAD+ <=> L-1-Pyrroline-3-hydroxy-5-carboxylate + NADH + H+ (R03291, EC 1.5.1.2). Catalysed by pyrroline-5-carboxylate reductase: I8T81_12850, I8T81_15785.
* L-1-Pyrroline-3-hydroxy-5-carboxylate => Hydroxyproline. Hydroxyproline + NADP+ <=> L-1-Pyrroline-3-hydroxy-5-carboxylate + NADPH + H+ (R03293, EC 1.5.1.2). Catalysed by pyrroline-5-carboxylate reductase: I8T81_12850, I8T81_15785.
* L-4-Hydroxyglutamate semialdehyde => L-erythro-4-Hydroxyglutamate. L-erythro-4-Hydroxyglutamate + NADH + H+ <=> L-4-Hydroxyglutamate semialdehyde + NAD+ + H2O (R05051, EC 1.2.1.88). Catalysed by RHH-type transcriptional regulator, proline utilization regulon repressor / proline dehydrogenase / delta 1-pyrroline-5-carboxylate dehydrogenase: putA.
* L-erythro-4-Hydroxyglutamate => (4R)-4-Hydroxy-2-oxoglutarate. L-erythro-4-Hydroxyglutamate + 2-Oxoglutarate <=> (4R)-4-Hydroxy-2-oxoglutarate + L-Glutamate (R05052, EC 2.6.1.1). Catalysed by aspartate aminotransferase: I8T81_05015, I8T81_15330.
* L-1-Pyrroline-3-hydroxy-5-carboxylate => L-erythro-4-Hydroxyglutamate. L-1-Pyrroline-3-hydroxy-5-carboxylate + NAD+ + 2 H2O <=> L-erythro-4-Hydroxyglutamate + NADH + H+ (R04444, EC 1.2.1.88). Catalysed by RHH-type transcriptional regulator, proline utilization regulon repressor / proline dehydrogenase / delta 1-pyrroline-5-carboxylate dehydrogenase: putA.
* L-1-Pyrroline-3-hydroxy-5-carboxylate => L-erythro-4-Hydroxyglutamate. L-1-Pyrroline-3-hydroxy-5-carboxylate + NADP+ + 2 H2O <=> L-erythro-4-Hydroxyglutamate + NADPH + H+ (R04445, EC 1.2.1.88). Catalysed by RHH-type transcriptional regulator, proline utilization regulon repressor / proline dehydrogenase / delta 1-pyrroline-5-carboxylate dehydrogenase: putA.

[Modules complete in this genome]
* Proline biosynthesis, glutamate => proline (M00015)
* Arginine succinyltransferase pathway, arginine => glutamate (M00879)
* Proline degradation, proline => glutamate (M00970)
